# External stimuli response > pathogen > effector-triggered immunity (ETI) network > immunity suppressor protein (SOBER/TIPSY)

Organism: Oryza sativa ssp. indica
Source: MapMan bin assignment (PLAZA 5.0)

Genes assigned to this bin (1):
- OsR498G0409460800.01

Identifier: 26.9.2.6
Parent bin: External stimuli response > pathogen > effector-triggered immunity (ETI) network
